MapMan bin: Lipid metabolism > lipid degradation > fatty acid degradation > core beta-oxidation > 3-ketoacyl-CoA thiolase (KAT)
Species: Avicennia marina
Database: MapMan bin assignment (PLAZA 5.0)
Identifier: 5.7.3.2.3
Parent bin: Lipid metabolism > lipid degradation > fatty acid degradation > core beta-oxidation

Genes assigned to this bin (4):
- MSTRG.9833
- MSTRG.21948
- MSTRG.18379
- MSTRG.17544
